Purine nucleoside salvage in Pontimonas salivibrio

Class: Purine metabolism. Proteins placed by automatic annotation (unreviewed entries).

Member: purine-nucleoside phosphorylase (EC 2.4.2.1). Genes: C3B54_111661 (A0A2L2BSE7)
  a purine 2'-deoxy-D-ribonucleoside + phosphate = a purine nucleobase + 2-deoxy-alpha-D-ribose 1-phosphate [RHEA:36431]
